MapMan bin: Cytoskeleton organisation > microtubular network > microtubule Tubulin heterodimer formation > Augmin gamma-Tubulin Ring Complex recruiting complex > component AUG8
Species: Carica papaya
Database: MapMan bin assignment (PLAZA 5.0)
Identifier: 20.1.2.2.8
Parent bin: Cytoskeleton organisation > microtubular network > microtubule Tubulin heterodimer formation > Augmin gamma-Tubulin Ring Complex recruiting complex

Genes assigned to this bin (1):
- Cpa.g.sc46.181
